Coenzyme metabolism > chlorophyll metabolism > chlorophyll biosynthesis > de novo phytyl-diphosphate biosynthesis > geranylgeranyl reductase (CHLP)
Utricularia gibba, MapMan bin assignment (PLAZA 5.0)

Identifier: 7.13.1.8.1
Parent bin: Coenzyme metabolism > chlorophyll metabolism > chlorophyll biosynthesis > de novo phytyl-diphosphate biosynthesis

Genes assigned to this bin (2):
- unitig_0.g1389
- unitig_749.g13444
